Organism: Hymenobacter perfusus. Proteins placed by automatic annotation (unreviewed entries).

Member: apolipoprotein N-acyltransferase (EC 2.3.1.269). Genes: lnt (EI293_05520, A0A3R9MRI8)
  N-terminal S-1,2-diacyl-sn-glyceryl-L-cysteinyl-[lipoprotein] + a glycerophospholipid = N-acyl-S-1,2-diacyl-sn-glyceryl-L-cysteinyl-[lipoprotein] + a 2-acyl-sn-glycero-3-phospholipid + H(+) [RHEA:48228]

Pathway: lipoprotein biosynthesis (N-acyl transfer) (protein modification) in Hymenobacter perfusus.
